NAD(+) biosynthesis in Rhodanobacter fulvus Jip2

Class: Cofactor biosynthesis. Proteins placed by automatic annotation (unreviewed entries).

Sub-pathway: iminoaspartate from L-aspartate (oxidase route)
Step 1 of 1: L-aspartate oxidase (EC 1.4.3.16). Genes: UU9_06219 (I4VT37)
  L-aspartate + O2 = iminosuccinate + H2O2 [RHEA:25876]

Sub-pathway: nicotinate D-ribonucleotide from nicotinate
Step 1 of 1: nicotinate phosphoribosyltransferase (EC 6.3.4.21). Genes: pncB (UU9_00999, I4VZZ9)
  5-phospho-alpha-D-ribose 1-diphosphate + nicotinate + ATP + H2O = nicotinate beta-D-ribonucleotide + ADP + phosphate + diphosphate [RHEA:36163]

Sub-pathway: quinolinate from L-kynurenine
Step 1 of 3: kynurenine 3-monooxygenase (EC 1.14.13.9). Genes: kmo (UU9_12103, I4VMP9)
  L-kynurenine + NADPH + O2 + H(+) = 3-hydroxy-L-kynurenine + NADP(+) + H2O [RHEA:20545]
Step 2 of 3: kynureninase (EC 3.7.1.3). Genes: kynU (UU9_11435, I4VNR2)
  L-kynurenine + H2O = anthranilate + L-alanine + H(+) [RHEA:16813]
  3-hydroxy-L-kynurenine + H2O = 3-hydroxyanthranilate + L-alanine + H(+) [RHEA:25143]
Step 3 of 3: 3-hydroxyanthranilate 3,4-dioxygenase (EC 1.13.11.6). Genes: nbaC (UU9_15737, I4VK01)
  3-hydroxyanthranilate + O2 = (2Z,4Z)-2-amino-3-carboxymuconate 6-semialdehyde [RHEA:17953]

Sub-pathway: nicotinate D-ribonucleotide from quinolinate
Step 1 of 1: nicotinate-nucleotide diphosphorylase (carboxylating) (EC 2.4.2.19). Genes: UU9_12972 (I4VMC0)
  nicotinate beta-D-ribonucleotide + CO2 + diphosphate = quinolinate + 5-phospho-alpha-D-ribose 1-diphosphate + 2 H(+) [RHEA:12733]

Sub-pathway: deamido-NAD(+) from nicotinate D-ribonucleotide
Step 1 of 1: nicotinate-nucleotide adenylyltransferase (EC 2.7.7.18). Genes: nadD (UU9_16126, I4VJC8)
  nicotinate beta-D-ribonucleotide + ATP + H(+) = deamido-NAD(+) + diphosphate [RHEA:22860]

Sub-pathway: NAD(+) from deamido-NAD(+) (ammonia route)
Step 1 of 1: NAD(+) synthase (EC 6.3.1.5). Genes: nadE (UU9_04257, I4VVV5)
  deamido-NAD(+) + NH4(+) + ATP = AMP + diphosphate + NAD(+) + H(+) [RHEA:21188]

Not placed at a step:
Other members. Genes: UU9_06224 (I4VT38), UU9_02728 (I4VXG3)
